A KEGG organism pathway
Organism: Lichenihabitans sp. PAMC28606 (Prokaryotes > Bacteria > Alphaproteobacteria > Lichenihabitans)
Derived from the reference map by orthology, which does not show that the pathway is active here.

## Reaction sequence 1
1. Sulfate <=> Adenylyl sulfate. ATP + Sulfate <=> Diphosphate + Adenylyl sulfate (R00529, EC 2.7.7.4). Catalysed by bifunctional enzyme CysN/CysC: cysN (LGH83_13120); sulfate adenylyltransferase subunit 2: cysD (LGH83_13125).
2. Adenylyl sulfate => 3'-Phosphoadenylyl sulfate. ATP + Adenylyl sulfate <=> ADP + 3'-Phosphoadenylyl sulfate (R00509, EC 2.7.1.25). Catalysed by bifunctional enzyme CysN/CysC: cysN.
3. 3'-Phosphoadenylyl sulfate => Sulfite. Thioredoxin + 3'-Phosphoadenylyl sulfate <=> Thioredoxin disulfide + Sulfite + Adenosine 3',5'-bisphosphate (R02021, EC 1.8.4.8). Catalysed by phosphoadenosine phosphosulfate reductase: LGH83_01150.
4. Sulfite <=> Hydrogen sulfide. Hydrogen sulfide + 3 NADP+ + 3 H2O <=> Sulfite + 3 NADPH + 3 H+ (R00858, EC 1.8.1.2). Catalysed by sulfite reductase (NADPH) flavoprotein alpha-component: LGH83_18015; sulfite reductase (NADPH) hemoprotein beta-component: LGH83_01155.

## Reaction sequence 2
1. L-Serine => O-Acetyl-L-serine. L-Serine + Acetyl-CoA <=> O-Acetyl-L-serine + CoA (R00586, EC 2.3.1.30). Catalysed by serine O-acetyltransferase: LGH83_11640, cysE (LGH83_19835).
2. O-Acetyl-L-serine + Hydrogen sulfide => L-Cysteine. O-Acetyl-L-serine + Hydrogen sulfide <=> L-Cysteine + Acetate (R00897, EC 2.5.1.47). Catalysed by cysteine synthase: LGH83_03855, cysK (LGH83_18685).

## Further reactions
- 3-(Methylthio)propanoyl-CoA => 3-(Methylthio)acryloyl-CoA. 3-(Methylthio)propanoyl-CoA + Acceptor <=> 3-(Methylthio)acryloyl-CoA + Reduced acceptor (R11130, EC 1.3.99.41). Catalysed by 3-(methylsulfanyl)propanoyl-CoA dehydrogenase: LGH83_01825, LGH83_07000.
- 3'-Phosphoadenylyl sulfate => Adenylyl sulfate. 3'-Phosphoadenylyl sulfate + H2O <=> Adenylyl sulfate + Orthophosphate (R00508, EC 3.1.3.7). Catalysed by 3'(2'), 5'-bisphosphate nucleotidase: cysQ (LGH83_17190).
- Sulfite => Sulfate. Sulfite + Oxygen + H2O <=> Sulfate + Hydrogen peroxide (R00533, EC 1.8.3.1). Catalysed by sulfite oxidase: LGH83_08515.
- O-Succinyl-L-homoserine + Hydrogen sulfide => Succinate + L-Homocysteine. O-Succinyl-L-homoserine + Hydrogen sulfide <=> L-Homocysteine + Succinate (R01288, EC 2.5.1.-). Catalysed by O-succinylhomoserine sulfhydrylase: LGH83_01500.
- Methanethiol => Dimethyl sulfide. S-Adenosyl-L-methionine + Methanethiol <=> S-Adenosyl-L-homocysteine + Dimethyl sulfide (R11546, EC 2.1.1.334). Catalysed by methanethiol S-methyltransferase: LGH83_18265.
- Thiosulfate => Sulfite. Thiosulfate + Cyanide ion <=> Sulfite + Thiocyanate (R01931, EC 2.8.1.1). Catalysed by thiosulfate/3-mercaptopyruvate sulfurtransferase: sseA (LGH83_03755).
- L-Homoserine => O-Succinyl-L-homoserine. Succinyl-CoA + L-Homoserine <=> CoA + O-Succinyl-L-homoserine (R01777, EC 2.3.1.46). Catalysed by homoserine O-acetyltransferase/O-succinyltransferase: LGH83_00225, LGH83_06055; homoserine O-succinyltransferase/O-acetyltransferase: LGH83_11370.
- Alkanesulfonate => Sulfite. Alkanesulfonate + Reduced FMN + Oxygen <=> Aldehyde + FMN + Sulfite + H2O (R07210, EC 1.14.14.5). Catalysed by alkanesulfonate monooxygenase: ssuD (LGH83_17890).
- Methanesulfonic acid => Sulfite. Methanesulfonic acid + Reduced FMN + Oxygen <=> FMN + Sulfite + H2O + Formaldehyde (R10206, EC 1.14.14.34, 1.14.14.5). Catalysed by alkanesulfonate monooxygenase: ssuD.

## Other genes on the map
- LGH83_07325: ABC transporter ATP-binding protein [K15555; EC 7.6.2.14]
- LGH83_07340: ABC transporter substrate-binding protein [K15553]
- LGH83_11750: ABC transporter substrate-binding protein [K15553]
- LGH83_11755: ABC transporter permease [K15554]
- LGH83_16690: ATP-binding cassette domain-containing protein [K15555; EC 7.6.2.14]
- LGH83_16695: ABC transporter permease subunit [K15554]
- LGH83_16700: sulfonate ABC transporter substrate-binding protein [K15553]
- LGH83_16810: sulfate ABC transporter substrate-binding protein [K23163]
- LGH83_16815: ABC transporter permease subunit [K02046]
- LGH83_16820: ABC transporter permease subunit [K02047]
- LGH83_16825: TOBE-like domain-containing protein [K02045; EC 7.3.2.3]

## Compounds on the reference map, across all species
Acetate; Succinate; 3'-Phosphoadenylyl sulfate; Adenosine 3',5'-bisphosphate; Sulfate; L-Serine; L-Methionine; Acetaldehyde; Sulfur; Sulfite; L-Cysteine; L-Homocysteine; Propanoate; Adenylyl sulfate; Taurine; L-Homoserine; Hydrogen sulfide; Thiosulfate; Methanethiol; Acrylic acid; Dimethyl sulfide; Propenoyl-CoA; O-Acetyl-L-serine; 3-Hydroxypropanoate; O-Succinyl-L-homoserine; 4-Methylthio-2-oxobutanoic acid; Trithionate; Tetrathionate; S-Methyl-L-methionine; 2-(Methylthio)ethanesulfonate; S,S-Dimethyl-beta-propiothetin; 3-(Methylthio)propanoate; Dimethyl sulfone; Dimethyl sulfoxide; Methanesulfonic acid; Alkanesulfonate; S-Sulfanylglutathione; Polysulfide; 3-(Methylthio)propanoyl-CoA; 3-(Methylthio)acryloyl-CoA; (2R)-2-Hydroxy-4-(methylsulfanyl)butanoate; (2R)-4-(Dimethylsulfaniumyl)-2-hydroxybutanoate; Protein-trisulfide; 3-Aminopropyl(dimethyl)sulfanium; 3-Dimethylsulfoniopropionaldehyde

The pathway described above: Sulfur metabolism - Lichenihabitans sp. PAMC28606
KEGG pathway liz00920
Class: Metabolism > Energy metabolism

Sulfur is an essential element for life and the metabolism of organic sulfur compounds plays an important role in the global sulfur cycle. Sulfur occurs in various oxidation states ranging from +6 in sulfate to -2 in sulfide (H2S). Sulfate reduction can occur in both an energy consuming assimilatory pathway and an energy producing dissimilatory pathway. The assimilatory pathway, which is found in a wide range of organisms, produces reduced sulfur compounds for the biosynthesis of S-containing amino acids and does not lead to direct excretion of sulfide. In the dissimilatory pathway, which is restricted to obligatory anaerobic bacterial and archaeal lineages, sulfate (or sulfur) is the terminal electron acceptor of the respiratory chain producing large quantities of inorganic sulfide. Both pathways start from the activation of sulfate by reaction with ATP to form adenylyl sulfate (APS). In the assimilatory pathway APS is converted to 3'-phosphoadenylyl sulfate (PAPS) and then reduced to sulfite, and sulfite is further reduced to sulfide by the assimilatory sulfite reductase. In the dissimilatory pathway APS is directly reduced to sulfite, and sulfite is further reduced to sulfide by the dissimilatory sulfite reductase. The capacity for oxidation of sulfur is quite widespread among bacteria and archaea, comprising phototrophs and chemolithoautotrophs. The SOX (sulfur-oxidation) system is a well-known sulfur oxidation pathway and is found in both photosynthetic and non-photosynthetic sulfur-oxidizing bacteria. Green sulfur bacteria and purple sulfur bacteria carry out anoxygenic photosynthesis with reduced sulfur compounds such as sulfide and elemental sulfur, as well as thiosulfate (in some species with the SOX system), as the electron donor for photoautotrophic growth. In some chemolithoautotrophic sulfur oxidizers (such as Thiobacillus denitrificans), it has been suggested that dissimilatory sulfur reduction enzymes operate in the reverse direction, forming a sulfur oxidation pathway from sulfite to APS and then to sulfate.

## Modules complete in this genome
- Cysteine biosynthesis, serine => cysteine (M00021)
- Assimilatory sulfate reduction, sulfate => H2S (M00176)

## Related pathways
- Glycine, serine and threonine metabolism; Cysteine and methionine metabolism; Propanoate metabolism; Methane metabolism; Other carbon fixation pathways
